superpathway of L-tyrosine biosynthesis

Organism: Streptococcus thermophilus CBC-S77
Source: Streptococcus_thermophilus_CBC_S77_PGDB PathoLogic 1.0 (computationally predicted pathway/genome database)

Identifier: PWY-6630
Pathway class: L-tyrosine Biosynthesis
Sub-pathways: L-tyrosine biosynthesis I; chorismate biosynthesis I
Evidence: computational

Steps:
[3-dehydroquinate biosynthesis I]
1. phosphoenolpyruvate + D-erythrose 4-phosphate + H2O => 3-deoxy-D-arabino-heptulosonate 7-phosphate + phosphate (EC 2.5.1.54; DAHPSYN-RXN)
   enzyme: Phospho-2-dehydro-3-deoxyheptonate aldolase, Tyr-sensitive, encoded by aroF (NDNNOAAD_00490)
   enzyme: Phospho-2-dehydro-3-deoxyheptonate aldolase, Trp-sensitive, encoded by aroH (NDNNOAAD_00491)
2. 3-deoxy-D-arabino-heptulosonate 7-phosphate => 3-dehydroquinate + phosphate (EC 4.2.3.4; 3-DEHYDROQUINATE-SYNTHASE-RXN)
   enzyme: 3-dehydroquinate synthase, encoded by aroB (NDNNOAAD_01411)
[chorismate biosynthesis from 3-dehydroquinate]
3. 3-dehydroquinate => H2O + 3-dehydroshikimate (EC 4.2.1.10; 3-DEHYDROQUINATE-DEHYDRATASE-RXN)
   enzyme: 3-dehydroquinate dehydratase, encoded by aroD (NDNNOAAD_01413)
4. H+ + 3-dehydroshikimate + NADPH => shikimate + NADP+ (EC 1.1.1.25; SHIKIMATE-5-DEHYDROGENASE-RXN)
   enzyme: Shikimate dehydrogenase (NADP(+)), encoded by aroE (NDNNOAAD_01412)
5. shikimate + ATP => H+ + shikimate 3-phosphate + ADP (EC 2.7.1.71; SHIKIMATE-KINASE-RXN)
   enzyme: Shikimate kinase, encoded by aroK (NDNNOAAD_01405)
6. shikimate 3-phosphate + phosphoenolpyruvate => 5-enolpyruvoyl-shikimate 3-phosphate + phosphate (EC 2.5.1.19; 2.5.1.19-RXN)
   enzyme: 3-phosphoshikimate 1-carboxyvinyltransferase, encoded by aroA (NDNNOAAD_01406)
7. 5-enolpyruvoyl-shikimate 3-phosphate => phosphate + chorismate (EC 4.2.3.5; CHORISMATE-SYNTHASE-RXN)
   enzyme: Chorismate synthase, encoded by aroC (NDNNOAAD_01410)
[L-tyrosine biosynthesis I]
8. chorismate => prephenate (EC 5.4.99.5; CHORISMATEMUT-RXN)
   no enzyme is linked to this step in the database
9. prephenate + NAD+ => 3-(4-hydroxyphenyl)pyruvate + CO2 + NADH (EC 1.3.1.12; PREPHENATEDEHYDROG-RXN)
   enzyme: Prephenate dehydrogenase, encoded by tyrA_2 (NDNNOAAD_01409)
10. 3-(4-hydroxyphenyl)pyruvate + L-glutamate <=> L-tyrosine + 2-oxoglutarate (EC 2.6.1.1, 2.6.1.57, 2.6.1.5, 2.6.1.27; TYROSINE-AMINOTRANSFERASE-RXN)
   enzyme: Aspartate aminotransferase, encoded by NDNNOAAD_00126

Genes (10): aroF, aroH, aroB, aroD, aroE, aroK, aroA, aroC, tyrA_2, NDNNOAAD_00126
